Other glycan degradation - Colletotrichum fioriniae
KEGG pathway cfj00511
Organism: Colletotrichum fioriniae (Eukaryotes > Fungi > Ascomycetes > Sordariomycetes)
Genes are placed on KEGG's reference pathway by orthology. The organism may not use every step.
Class: Metabolism > Glycan biosynthesis and metabolism

[Genes]
  CFIO01_03574: glycosyl hydrolase family 2 [K01190; EC 3.2.1.23]
  CFIO01_05228: glycosyl hydrolase family 2 [K01190; EC 3.2.1.23]
  CFIO01_00790: beta-galactosidase [K01190; EC 3.2.1.23]
  CFIO01_03880: glycosyl hydrolase family 20 [K12373; EC 3.2.1.52]
  CFIO01_06216: glycosyl hydrolase family 20 [K12373; EC 3.2.1.52]
  CFIO01_12019: glycosyl hydrolase family 20 [K12373; EC 3.2.1.52]
  CFIO01_02991: glycosyl hydrolase family 38 [K01191; EC 3.2.1.24]
  CFIO01_10458: glycosyl hydrolase family 38 domain-containing protein [K01191; EC 3.2.1.24]
  CFIO01_10797: glycosyl hydrolase family 2 [K01192; EC 3.2.1.25]
  CFIO01_11302: glycosyl hydrolase family 2 [K01192; EC 3.2.1.25]
  CFIO01_00229: alpha-L-fucosidase [K01206; EC 3.2.1.51]
  CFIO01_13062: alpha-L-fucosidase 1 [K01206; EC 3.2.1.51]
  CFIO01_03675: hypothetical protein [K15923; EC 3.2.1.51]
  CFIO01_03766: asparaginase [K01444; EC 3.5.1.26]
